Ascorbate and aldarate metabolism - Sulfuritalea hydrogenivorans
KEGG pathway shd00053
Organism: Sulfuritalea hydrogenivorans (Prokaryotes > Bacteria > Betaproteobacteria > Sulfuritalea)
Projected from a reference pathway through KEGG orthologs, so not all of it need apply to this organism.
Class: Metabolism > Carbohydrate metabolism

## UDP-GlcA/GalA biosynthesis, UDP-Glc => UDP-GlcA => UDP-GalA (module M00999, complete in this genome)
(1) UDP-glucose => UDP-glucuronate. UDP-glucose + H2O + 2 NAD+ <=> UDP-glucuronate + 2 NADH + 2 H+ (R00286, EC 1.1.1.22). Catalysed by UDPglucose 6-dehydrogenase: SUTH_01983.
(2) UDP-glucuronate <=> UDP-D-galacturonate (R01385, EC 5.1.3.6). Catalysed by UDP-glucuronate 4-epimerase: wbnF (SUTH_03392).

## Further reactions
- D-Glucuronolactone <=> D-Glucarate. D-Glucuronolactone + NAD+ + 2 H2O <=> D-Glucarate + NADH + H+ (R02957, EC 1.2.1.3). Catalysed by aldehyde dehydrogenase (NAD+): SUTH_01175.
- 2,5-Dioxopentanoate <=> 2-Oxoglutarate. 2,5-Dioxopentanoate + NADP+ + H2O <=> 2-Oxoglutarate + NADPH + H+ (R00264, EC 1.2.1.3). Catalysed by aldehyde dehydrogenase (NAD+): SUTH_01175.
- 5-Dehydro-4-deoxy-D-glucarate <=> 2-Hydroxy-3-oxopropanoate + Pyruvate. 5-Dehydro-4-deoxy-D-glucarate <=> Pyruvate + 2-Hydroxy-3-oxopropanoate (R02754, EC 4.1.2.20). Catalysed by 2-dehydro-3-deoxyglucarate aldolase: SUTH_03359.
- 2-Hydroxy-3-oxopropanoate + Pyruvate <=> 2-Dehydro-3-deoxy-D-glucarate (R03277, EC 4.1.2.20). Catalysed by 2-dehydro-3-deoxyglucarate aldolase: SUTH_03359.

## Modules complete in this genome
- UDP-GlcA/GalA biosynthesis, UDP-Glc => UDP-GlcA => UDP-GalA (M00999)
